One subsystem of EMBL GEMs Chitinophaga jiangningensis DSM 27406, a genome-scale metabolic model of Chitinophaga jiangningensis DSM 27406: 3 reactions and 3 genes.
The model file names no subsystems; reactions are grouped by the subsystem or pathway that their identifiers have in BiGG, VMH, KEGG or MetaCyc, so a group may be only a fragment of its pathway.

1. 2-oxoglutarate synthase (rev), EC 1.2.7.3
   2-Oxoglutarate + CoA + H+ + Oxidized ferredoxin -> CO2 + Succinyl-CoA + Reduced ferredoxin  (cytosol)

2. Pyruvate dehydrogenase (dihydrolipoamide dehydrogenase) reversible, EC 1.8.1.4
   NAD+ + Dihydrolipoamide -> H+ + NADH + Lipoamide  (cytosol)
   Genes: WP_073079195.1 or WP_073081030.1

3. Oxoglutarate dehydrogenase (lipoamide), EC 1.2.4.2
   2-Oxoglutarate + H+ + Lipoamide <-> CO2 + S Succinyldihydrolipoamide  (cytosol)
   Genes: WP_073077442.1

Genes: WP_073077442.1, WP_073079195.1, WP_073081030.1

Subsystem: TCA cycle